Organism: Delftia acidovorans SPH-1. Proteins placed by automatic annotation (unreviewed entries).

Member: phosphatidylglycerol--prolipoprotein diacylglyceryl transferase (EC 2.5.1.145). Genes: lgt (Daci_2763, A9BTY7)
  L-cysteinyl-[prolipoprotein] + a 1,2-diacyl-sn-glycero-3-phospho-(1'-sn-glycerol) = an S-1,2-diacyl-sn-glyceryl-L-cysteinyl-[prolipoprotein] + sn-glycerol 1-phosphate + H(+) [RHEA:56712]

Pathway: lipoprotein biosynthesis (diacylglyceryl transfer) (protein modification) in Delftia acidovorans SPH-1.
